Pathway: Peroxisome - Streptococcus milleri
KEGG pathway smie04146
Organism: Streptococcus milleri (Prokaryotes > Bacteria > Bacilli > Streptococcus)
Derived from the reference map by orthology, which does not show that the pathway is active here.
Class: Cellular Processes > Transport and catabolism

Genes:
mvk (NCTC11169_00161): mevalonate kinase [K00869; EC 2.7.1.36]
icd (NCTC11169_00505): isocitrate dehydrogenase [K00031; EC 1.1.1.42]
sodA (NCTC11169_00510): manganese-dependent superoxide dismutase [K04564; EC 1.15.1.1]
